Exopolysaccharide biosynthesis - Leptotrichia shahii
KEGG pathway lsz00543
Organism: Leptotrichia shahii (Prokaryotes > Bacteria > Fusobacteriota > Leptotrichia)
Derived from the reference map by orthology, which does not show that the pathway is active here.
Class: Metabolism > Glycan biosynthesis and metabolism

Extracellular polysaccharides or exopolysaccharides (EPS) are diverse macromolecules synthesized by microorganisms and secreted into the surrounding environment. Major parts of biofilms for bacterial communities are formed by exopolysaccharides, such as colonic acid, alginate, Psl polysaccharide, poly-N-acetyl-glucosamine and vibrio polysaccharide. Other examples of EPSs include amylovoran and stewartan in plant-pathogenic bacteria, as well as industrially used xanthan.

Genes:
- JCM16776_1926: serine O-acetyltransferase [K00640; EC 2.3.1.30]
